coniferin metabolism

Organism: Zostera marina
Source: ZmarinaCyc enzyme list, placed on PMN pathways by enzyme name (computationally predicted pathway/genome database)

Identifier: PWY-116
Pathway class: Lignin Biosynthesis; Phenylpropanoid Derivative Degradation
Evidence in the reference record: experimental
References: PMID 11042211, 10973093, 5593877, 4731963, 11430981, 15907484, 11960740, 14503002, 10430877, 14709025, 15986215, 7765617, 7724669, 10412914, 27355, 10853, 6210530, 15144378

Summary (from the reference record of this pathway):
General background: Glucosyltransferases as one subclass of glycosyltransferases are involved in the glucosylation of a broad variety of secondary plant metabolites, amongst them monolignols involved in the metabolic sequence of lignin biosynthesis. Modifying enzymes such as the multigene family of glucosyltransferases contribute to the plasticity of metabolism where corresponding products are either involved in a particular biosynthetic route or may act as gateways into different metabolic pathways [PMID 11042211] [PMID 10973093]. The presence and significance to lignification of glucosylated cinnamyl alcohols in the cambium of woody plants were emphasized several decades ago by Freudenberg [PMID 5593877]. Although glucosyltransferases in general may cover a broad substrate spectrum it has been demonstrated that certain glucosyltransferases exhibit a rather strict specificity towards their substrates [PMID 4731963] [PMID 11430981] [PMID 15907484]. Extensive research has revised the view about how the metabolic sequence for lignin formation proceeds in plants. It appears that the interconversion of lignin precursors may occur at varied points along the lignification pathway, along a preferred metabolic route, but most probably not at the phenylpropanoid acid stage [PMID 11960740] [PMID 14503002]. Furthermore, the ratio of guaiacyl to syringyl units can be modified at the level of CoA esters, cinnamyl aldehydes [PMID 10430877], cinnamyl alcohols [PMID 14709025] and monolignol glucosides. However, it is still a matter of debate whether and to what extent monomeric alcohol and aldehyde glucosides are involved in the in vivo lignin biosynthesis [PMID 11430981] [PMID 15986215] and more research is needed to address this issue. The CAGT activity obtained from seasonal harvests of cambium and developing xylem appeared synchronously with resumption of cambial cell-division activity and is, as its product coniferin, completely undetectable in dormant tissues. This link between cambial and enzymatic activity still remains to be demonstrated for the enzymatic counterpart of this pathway, the coniferin specific β-glucosidase [PMID 7765617] [PMID 7724669] [PMID 10412914] which liberates the aglycones and makes them available for the final assembly of lignin. The turnover of coniferin in pine seedlings has been measured with a half life in the order of 60 to 120 hr, but a quantitative correlation between coniferin turnover and lignification could not be established [PMID 27355]. Coniferin accumulation appears to be under hormonal control. The metabolization of exogenous coniferin in dependence on hormone supplements has been demonstrated in cell cultures of Pinus strobus cambium. A combination of auxin-cytokinin in the media quickly abolished exogenous applied coniferin whereas the control experiment (auxin and cytokinin alone) had no such effect. It was discussed that a defined ratio of auxin to cytokinin promotes coniferin hydrolysis as demonstrated in various plant tissues and that the varying ratio of this plant hormones throughout the cambial region may be the regulative principle for the observed spatial and temporal phenomenon of accumulation or disappearance of coniferin. Proof for the significance of exogenous and endogenous signals on the biosynthesis of phenylpropanoids and their derivatives is also the recently published accumulation of coniferin and syringin upon light induction in roots of Arabidopsis thaliana [PMID 15144378]. The reported coniferin accumulation is the result of a high-irradiance response (HIR) demonstrating the involvement of primary photoreceptors such as phytochrome and cryptochrome. About the pathway: The most prominent monolignol glucoside accumulating in a variety of plants is the 4-O-β-D-glucopyranoside of trans-coniferyl alcohol, i.e. coniferin. The enzyme catalyzing the formation of coniferin has been purified from different plant sources [PMID 10853] and appears to be most active in developing xylem of gymnosperms [PMID 6210530] [PMID 11430981]. The UDPG:coniferyl alcohol glucosyltransferase (CAGT) also glucosylates sinapyl alcohol with high efficiency in pine cambium and cell cultures of Forsythia and Rosa spec. [PMID 10853]. In addition, coniferyl and sinapyl aldehydes have been converted with comparable catalytic efficiency [PMID 6210530] [PMID 11430981] [PMID 10853] (monolignol glucosides biosynthesis). The coniferin specific β-glucosidase (and isomers thereof) was isolated from the differentiating xylem of pines and characterized with regard to biochemical and molecular features [PMID 7765617] [PMID 7724669] [PMID 10412914]. The β-glucosidase specifically acts on coniferin and syringin and has been shown to be exclusively localized to the differentiating xylem [PMID 7724669] supporting a potential role of the enzyme in the lignification process. The in vitro finding that coniferylaldehyde glucoside can be enzymatically derive from coniferin and that the aldehyde glucoside can be deglucosylated to yield coniferylaldehyde suggest an alternative pathway for coniferin to enter the monolignol biosynthetic route [PMID 15986215].

Reactions in order:
1. UDP-α-D-glucose + coniferyl alcohol => H+ + coniferin + UDP (EC 2.4.1.111; 2.4.1.111-RXN)
   enzyme: coniferyl alcohol glucosyltransferase, encoded by Zosma01g31420, Zosma03g03420
   follows step 2
2. H2O + coniferin => coniferyl alcohol + D-glucopyranose (EC 3.2.1.126; CONIFERIN-BETA-GLUCOSIDASE-RXN)
   no enzyme is linked to this step in the database

Genes (2): Zosma01g31420, Zosma03g03420
